A KEGG organism pathway
Organism: Polaribacter litorisediminis (Prokaryotes > Bacteria > Bacteroidota > Polaribacter)
The steps and any description are KEGG's general ones. This genome's genes are matched to them by orthology.

Genes
* K8354_09700: serine acetyltransferase [K00640; EC 2.3.1.30]

Name of this pathway: Exopolysaccharide biosynthesis - Polaribacter litorisediminis
KEGG pathway plit00543
Class: Metabolism > Glycan biosynthesis and metabolism
